Fumarylacetoacetase (Fah, UniProt P25093)

Organism: Rattus norvegicus
EC: 3.7.1.2
Copies in the complex: 2

Reactions catalysed
4-Fumarylacetoacetic acid + Water => Acetoacetic acid + Fumaric acid